A KEGG organism pathway
Organism: Rhynchophorus ferrugineus (red palm weevil) (Eukaryotes > Animals > Insects > Coleoptera)
Derived from the reference map by orthology, which does not show that the pathway is active here.

Interactions and regulation (reference wiring, genes placed by orthology):
- Key: -> activation, -| inhibition, => induced expression, =| repressed expression, --- binding, -+- dissociation, ..> indirect effect, -/- lost interaction, ... state change.
- 143205140 [ZNF143_76] --- Hcf
- 143190968 [MMAB] -> Cob(II)alamin (binding/association)
- Cob(II)alamin --- 143195326 [MMADHC]
- Cob(II)alamin -> 143195326 [MMADHC] (binding/association)
- 143195326 [MMADHC] ... Cob(II)alamin

Genes:
- 143190968: cob(I)alamin adenosyltransferase [K00798; EC 2.5.1.17]
- Prx2 (143197127): peroxiredoxin 1 [K13279; EC 1.11.1.24]
- Hcf (143197207): (RefSeq) host cell factor [K14966]
- 143205140: zinc finger protein 143/76 [K20828]
- 143195326: cobalamin trafficking protein CblD [K26006]

The pathway described above: Cobalamin transport and metabolism - Rhynchophorus ferrugineus (red palm weevil)
KEGG pathway rfg04980
Class: Organismal Systems > Digestive system
